Pathway: Terpenoid backbone biosynthesis - Saccharomyces paradoxus
KEGG pathway spao00900
Organism: Saccharomyces paradoxus (Eukaryotes > Fungi > Ascomycetes > Saccharomycetes)
The steps and any description are KEGG's general ones. This genome's genes are matched to them by orthology.
Class: Metabolism > Metabolism of terpenoids and polyketides

C5 isoprenoid biosynthesis, mevalonate pathway (module M00095, complete in this genome):
Step 1: Acetyl-CoA <=> Acetoacetyl-CoA. 2 Acetyl-CoA <=> CoA + Acetoacetyl-CoA (R00238, EC 2.3.1.9). Catalysed by acetyl-CoA C-acetyltransferase: SPAR_P02360.
Step 2: Acetoacetyl-CoA + Acetyl-CoA => (S)-3-Hydroxy-3-methylglutaryl-CoA. (S)-3-Hydroxy-3-methylglutaryl-CoA + CoA <=> Acetyl-CoA + H2O + Acetoacetyl-CoA (R01978, EC 2.3.3.10). Catalysed by hydroxymethylglutaryl-CoA synthase: SPAR_M00080.
Step 3: (S)-3-Hydroxy-3-methylglutaryl-CoA => (R)-Mevalonate. (R)-Mevalonate + CoA + 2 NADP+ <=> (S)-3-Hydroxy-3-methylglutaryl-CoA + 2 NADPH + 2 H+ (R02082, EC 1.1.1.34). Catalysed by hydroxymethylglutaryl-CoA reductase (NADPH): SPAR_L04530, SPAR_M00560.
Step 4: (R)-Mevalonate => (R)-5-Phosphomevalonate. ATP + (R)-Mevalonate <=> ADP + (R)-5-Phosphomevalonate (R02245, EC 2.7.1.36). Catalysed by mevalonate kinase: SPAR_M03240.
Step 5: (R)-5-Phosphomevalonate => (R)-5-Diphosphomevalonate. ATP + (R)-5-Phosphomevalonate <=> ADP + (R)-5-Diphosphomevalonate (R03245, EC 2.7.4.2). Catalysed by phosphomevalonate kinase: SPAR_M03360.
Step 6: (R)-5-Diphosphomevalonate => Isopentenyl diphosphate. ATP + (R)-5-Diphosphomevalonate <=> ADP + Orthophosphate + Isopentenyl diphosphate + CO2 (R01121, EC 4.1.1.33). Catalysed by diphosphomevalonate decarboxylase: SPAR_N03450.
Step 7: Isopentenyl diphosphate <=> Dimethylallyl diphosphate (R01123, EC 5.3.3.2). Catalysed by isopentenyl-diphosphate Delta-isomerase: SPAR_P01540.

C10-C20 isoprenoid biosynthesis, non-plant eukaryotes (module M00367, complete in this genome):
Step 1: Dimethylallyl diphosphate + Isopentenyl diphosphate => Geranyl diphosphate. Dimethylallyl diphosphate + Isopentenyl diphosphate <=> Diphosphate + Geranyl diphosphate (R01658, EC 2.5.1.1). Catalysed by farnesyl diphosphate synthase: SPAR_J00470; geranylgeranyl diphosphate synthase, type III: SPAR_P01980.
Step 2: Geranyl diphosphate + Isopentenyl diphosphate => trans,trans-Farnesyl diphosphate. Geranyl diphosphate + Isopentenyl diphosphate <=> Diphosphate + trans,trans-Farnesyl diphosphate (R02003, EC 2.5.1.10). Catalysed by farnesyl diphosphate synthase: SPAR_J00470; geranylgeranyl diphosphate synthase, type III: SPAR_P01980.
Step 3: trans,trans-Farnesyl diphosphate + Isopentenyl diphosphate => Geranylgeranyl diphosphate. trans,trans-Farnesyl diphosphate + Isopentenyl diphosphate <=> Diphosphate + Geranylgeranyl diphosphate (R02061, EC 2.5.1.29). Catalysed by geranylgeranyl diphosphate synthase, type III: SPAR_P01980.

Further reactions:
  trans-Anhydromevalonate 5-phosphate => Isopentenyl phosphate. trans-Anhydromevalonate 5-phosphate <=> Isopentenyl phosphate + CO2 (R12895, EC 4.1.1.126). Catalysed by flavin prenyltransferase: SPAR_D07090.
  trans,trans-Farnesyl diphosphate => ditrans,polycis-Polyprenyl diphosphate. trans,trans-Farnesyl diphosphate + n Isopentenyl diphosphate <=> ditrans,polycis-Polyprenyl diphosphate + n Diphosphate (R05556, EC 2.5.1.87). Catalysed by ditrans,polycis-polyprenyl diphosphate synthase: SPAR_B01060, SPAR_M02180; dehydrodolichyl diphosphate syntase complex subunit NUS1: SPAR_D00520.
  trans,trans-Farnesyl diphosphate => all-trans-Hexaprenyl diphosphate. trans,trans-Farnesyl diphosphate + 3 Isopentenyl diphosphate <=> all-trans-Hexaprenyl diphosphate + 3 Diphosphate (R09245, EC 2.5.1.83). Catalysed by hexaprenyl diphosphate synthase: SPAR_B01070.
  trans,trans-Farnesyl diphosphate => S-Farnesyl protein. trans,trans-Farnesyl diphosphate + Protein-cysteine <=> S-Farnesyl protein + Diphosphate (R09844, EC 2.5.1.58). Catalysed by protein farnesyltransferase subunit beta: SPAR_D01450; protein farnesyltransferase/geranylgeranyltransferase type-1 subunit alpha: SPAR_K01890.
  S-Farnesyl protein => Protein C-terminal S-farnesyl-L-cysteine. S-Farnesyl protein + H2O <=> Protein C-terminal S-farnesyl-L-cysteine + Peptide (R09845, EC 3.4.24.84). Catalysed by STE24 endopeptidase: SPAR_J02950; intramembrane prenyl-peptidase: SPAR_M03890.
  Protein C-terminal S-farnesyl-L-cysteine => Protein C-terminal S-farnesyl-L-cysteine methyl ester. S-Adenosyl-L-methionine + Protein C-terminal S-farnesyl-L-cysteine <=> S-Adenosyl-L-homocysteine + Protein C-terminal S-farnesyl-L-cysteine methyl ester (R04496, EC 2.1.1.100). Catalysed by protein-S-isoprenylcysteine O-methyltransferase: SPAR_D05980.
  Geranylgeranyl diphosphate => all-trans-Hexaprenyl diphosphate. Geranylgeranyl diphosphate + 2 Isopentenyl diphosphate <=> all-trans-Hexaprenyl diphosphate + 2 Diphosphate (R09246, EC 2.5.1.82). Catalysed by hexaprenyl diphosphate synthase: SPAR_B01070.

Modules complete in this genome:
  C10-C20 isoprenoid biosynthesis, non-plant eukaryotes (M00367)
  C5 isoprenoid biosynthesis, mevalonate pathway (M00095)
